A pathway in Danio rerio.

Interactions:
- HSPB11:ift27 complex stimulates Transport of Gli2 to tip of cilium
- HSPB11:ift27 complex binds (smo, ptch1, GPR161 (gpr161a))
- (smo, ptch1, GPR161 (gpr161a)) -> Removal of Smo Ptch1 and GPR161 from cilium
- BLOC-1 (bloc1s6:dtnbp1b:bloc1s4:bloc1s1:snapin complex) -> Transport of polycystin-2 and trafficks proteins (PMID 28576874)
- BLOC-1 (bloc1s6:dtnbp1b:bloc1s4:bloc1s1:snapin complex) stimulates GPCRs sorting (PMID 20174469)
- cep19 binds rabl2 (PMID 28428259)
- rabl2 binds ift81:ift74 complex (PMID 23990561)
- rabl2 binds ift172 (PMID 31587445)
- rabl2 binds ift27 (PMID 25446516)
- ift81:ift74 complex stimulates Tubulin transport
- ift172 -> Plays roles in primary cilia formation and function, and also in Shh signaling and Gli3 repressor activity (dashed line; Function not very well understood.)
- si:ch211-66i15.4 -> Regulation of Smo ciliary translocation and Hh signaling
- CART complex (myo5b:ACTN4 complex) -> Recycling of endosomes
- DNM3 => DNM3
- DNM3 catalyses Membrane fission (PMID 27670760)
- In case of serum-starvation stimulates (rfx1b, rfx3, rfx2)
- alms1 drives transcription or translation of alms1 (stimulated by (rfx1b, rfx3, rfx2); PMID 20381594, 30421101)
- alms1 binds cep192 (PMID 30421101)
- alms1 binds rabl2 (dashed line; This interaction has no back-up reference, so this interaction is purely potential; PMID 30421101)
- alms1 binds dtnbp1b (dashed line; This interaction has no back-up reference, so this interaction is purely potential; PMID 30421101)
- alms1 binds armc10 (dashed line; This interaction has no back-up reference, so this interaction is purely potential; PMID 30421101)
- alms1 binds ACTN4 (PMID 22693585, 30421101)
- alms1 binds RILPL1 (dashed line; This interaction has no back-up reference, so this interaction is purely potential; PMID 22693585)
- alms1 binds RNA polymerase II (PMID 22199231)
- alms1 binds DNM3 (dashed line; This interaction has no back-up reference, so this interaction is purely potential; PMID 30421101)
- alms1 binds vcpip1 (dashed line; This interaction has no back-up reference, so this interaction is purely potential; PMID 30421101)
- alms1 binds tfdp2 (dashed line; This interaction has no back-up reference, so this interaction is purely potential; PMID 30421101)
- cep192 binds tubg1 (PMID 24971877)
- cep192 -> Nucleation of centrosomal microtubules (PMID 17980596)
- tubg1 -> Recruiting to centrosome
- armc10 -> Regulation of Smo ciliary translocation and Hh signaling (PMID 26901434)
- RILPL1 -> Mediates endosomal trafficking
- RNA polymerase II -> Important for sustaining transcriptional activity of RNAPII
- vcpip1 binds vcp:nsfl1c:stx5a complex (PMID 12473691)
- vcp:nsfl1c:stx5a complex => vcpip1:vcp:nsfl1c complex
- vcp:nsfl1c:stx5a complex => stx5a
- vcpip1:vcp:nsfl1c complex stimulates Membrane fusion
- tfdp2 binds e2f4 (PMID 16418725)
- e2f4 -> Regulates target genes and transcription of those genes

Genes and proteins (32): bloc1s6, vcpip1, vcp, armc10, nsfl1c, stx5a, rfx1b, tfdp2, si:ch211-66i15.4, e2f4, ift172, smo, cep192, rfx3, dtnbp1b, ift81, ptch1, myo5b, rilpl1, alms1, rfx2, ift74, cep19, actn4, tubg1, gpr161a, rabl2, hspb11, ift27, bloc1s4, bloc1s1, snapin

This is the pathway: Alstrom syndrome
Danio rerio pathway, WikiPathways WP5202
This pathway was inferred from Homo sapiens pathway WP5202.gpml (WP5202_r141250) with a 87.0% conversion rate.
Classified as: Alstrom syndrome; disease pathway

Alström syndrome is a rare autosomal recessive genetic disorder. This pathway describes the central rule of ALMS1 of which a mutation is causing the syndrome.

Diagram labels: Functions associated with microtubules and cytoskeleton; Functions associated with endosomes; Functions associated transcription of ALMS1 and how ALMS1 influences transcription of other genes; Functions associated with membrane
Notes on components:
- vcp: In literature described as p97
- nsfl1c: In literature described as p47
- stx5a: Syntaxin-5, a SNARE protein
- tfdp2: In the reference it was mentioned TFDP3, but the human equivalent is TFDP2.
- HSPB11: Found in mice, this is called 'IFT25'
References:
- Xie Y et al. (2020) ARHGEF12 regulates erythropoiesis and is involved in erythroid regeneration after chemotherapy in acute lymphoblastic leukemia patients. Haematologica. PMID 31467124
- Nishijima Y et al. (2017) RABL2 interacts with the intraflagellar transport-B complex and CEP19 and participates in ciliary assembly. Mol Biol Cell. PMID 28428259
- Monis WJ et al. (2017) BLOC-1 is required for selective membrane protein trafficking from endosomes to primary cilia. J Cell Biol. PMID 28576874
- Yamada M et al. (2019) IFT172 as the 19th gene causative of oral-facial-digital syndrome. Am J Med Genet A. PMID 31587445
- O'Rourke BP et al. (2014) Cep192 controls the balance of centrosome and non-centrosomal microtubules during interphase. PLoS One. PMID 24971877
- Bhogaraju S et al. (2013) Molecular basis of tubulin transport within the cilium by IFT74 and IFT81. Science. PMID 23990561
- Hearn T (2019) ALMS1 and Alström syndrome: a recessive form of metabolic, neurosensory and cardiac deficits. J Mol Med (Berl). PMID 30421101
- Gomez-Ferreria MA et al. (2007) Human Cep192 is required for mitotic centrosome and spindle assembly. Curr Biol. PMID 17980596
- Milton A et al. (2006) A functionally distinct member of the DP family of E2F subunits. Oncogene. PMID 16418725
- Springelkamp H et al. (2015) ARHGEF12 influences the risk of glaucoma by increasing intraocular pressure. Hum Mol Genet. PMID 25637523
- Antonny B et al. (2016) Membrane fission by dynamin: what we know and what we need to know. EMBO J. PMID 27670760
- Uchiyama K et al. (2002) VCIP135, a novel essential factor for p97/p47-mediated membrane fusion, is required for Golgi and ER assembly in vivo. J Cell Biol. PMID 12473691
- Eguether T et al. (2014) IFT27 links the BBSome to IFT for maintenance of the ciliary signaling compartment. Dev Cell. PMID 25446516
- Jung B et al. (2016) Pitchfork and Gprasp2 Target Smoothened to the Primary Cilium for Hedgehog Pathway Activation. PLoS One. PMID 26901434
- Purvis TL et al. (2010) Transcriptional regulation of the Alström syndrome gene ALMS1 by members of the RFX family and Sp1. Gene. PMID 20381594
- Möller A et al. (2012) Proteomic analysis of mitotic RNA polymerase II reveals novel interactors and association with proteins dysfunctional in disease. Mol Cell Proteomics. PMID 22199231
- Collin GB et al. (2012) The Alström syndrome protein, ALMS1, interacts with α-actinin and components of the endosome recycling pathway. PLoS One. PMID 22693585
- Marley A et al. (2010) Dysbindin promotes the post-endocytic sorting of G protein-coupled receptors to lysosomes. PLoS One. PMID 20174469